Pathway: Valine, leucine and isoleucine degradation - Lactobacillus ultunensis
KEGG pathway luu00280
Organism: Lactobacillus ultunensis (Prokaryotes > Bacteria > Bacilli > Lactobacillus)
Derived from the reference map by orthology, which does not show that the pathway is active here.
Class: Metabolism > Amino acid metabolism

Reactions:
* L-Leucine <=> 4-Methyl-2-oxopentanoate. L-Leucine + 2-Oxoglutarate <=> 4-Methyl-2-oxopentanoate + L-Glutamate (R01090, EC 2.6.1.42). Catalysed by branched-chain amino acid aminotransferase: H4B44_04245.
* Acetyl-CoA <=> Acetoacetyl-CoA. 2 Acetyl-CoA <=> CoA + Acetoacetyl-CoA (R00238, EC 2.3.1.9). Catalysed by acetyl-CoA C-acetyltransferase: H4B44_08025.
* Acetyl-CoA + Acetoacetyl-CoA => (S)-3-Hydroxy-3-methylglutaryl-CoA. (S)-3-Hydroxy-3-methylglutaryl-CoA + CoA <=> Acetyl-CoA + H2O + Acetoacetyl-CoA (R01978, EC 2.3.3.10). Catalysed by hydroxymethylglutaryl-CoA synthase: H4B44_08015.
* L-Valine <=> 3-Methyl-2-oxobutanoic acid. L-Valine + 2-Oxoglutarate <=> 3-Methyl-2-oxobutanoic acid + L-Glutamate (R01214, EC 2.6.1.42). Catalysed by branched-chain amino acid aminotransferase: H4B44_04245.
* L-Isoleucine <=> (S)-3-Methyl-2-oxopentanoic acid. L-Isoleucine + 2-Oxoglutarate <=> (S)-3-Methyl-2-oxopentanoic acid + L-Glutamate (R02199, EC 2.6.1.42). Catalysed by branched-chain amino acid aminotransferase: H4B44_04245.
